# Protein homeostasis > ubiquitin-proteasome system > 26S proteasome > 19S regulatory particle > non-ATPase components > regulatory component RPN2

Organism: Lotus japonicus
Source: MapMan bin assignment (PLAZA 5.0)

Genes assigned to this bin (1):
- Lj4g0013237

Identifier: 19.2.5.2.2.2
Parent bin: Protein homeostasis > ubiquitin-proteasome system > 26S proteasome > 19S regulatory particle > non-ATPase components
